A KEGG organism pathway
Organism: Amycolatopsis nalaikhensis (Prokaryotes > Bacteria > Actinomycetota > Amycolatopsis)
Projected from a reference pathway through KEGG orthologs, so not all of it need apply to this organism.
Only part of this genome's gene assignments is listed here.

Reaction sequence 1:
Step 1: 3-Phospho-D-glycerate => 3-Phosphonooxypyruvate. 3-Phospho-D-glycerate + NAD+ <=> 3-Phosphonooxypyruvate + NADH + H+ (R01513, EC 1.1.1.95). Catalysed by D-3-phosphoglycerate dehydrogenase / 2-oxoglutarate reductase: serA (QP939_02370).
Step 2: 3-Phosphonooxypyruvate => O-Phospho-L-serine. O-Phospho-L-serine + 2-Oxoglutarate <=> 3-Phosphonooxypyruvate + L-Glutamate (R04173, EC 2.6.1.52). Catalysed by phosphoserine aminotransferase: serC (QP939_18640).
Step 3: O-Phospho-L-serine => L-Serine. O-Phospho-L-serine + H2O <=> L-Serine + Orthophosphate (R00582, EC 3.1.3.3). Catalysed by phosphoserine phosphatase: serB (QP939_24005).

Reaction sequence 2 (genes listed for only part of it):
Step 1: D-Ribulose 5-phosphate + Formaldehyde <=> D-arabino-Hex-3-ulose 6-phosphate (R05338, EC 4.1.2.43). Catalysed by 3-hexulose-6-phosphate synthase: hxlA (QP939_04950), hxlA (QP939_05045).
Step 2: D-arabino-Hex-3-ulose 6-phosphate <=> D-Fructose 6-phosphate (R05339, EC 5.3.1.27). Catalysed by 6-phospho-3-hexuloisomerase: hxlB (QP939_04940).
Step 3: D-Fructose 6-phosphate => D-Fructose 1,6-bisphosphate. Reaction R00756.
Step 4: D-Fructose 1,6-bisphosphate <=> D-Glyceraldehyde 3-phosphate. D-Fructose 1,6-bisphosphate <=> Glycerone phosphate + D-Glyceraldehyde 3-phosphate (R01068, EC 4.1.2.13). Catalysed by fructose-bisphosphate aldolase, class II: fbaA (QP939_14965); fructose-bisphosphate aldolase, class I: QP939_33980.

Further reactions:
* Glycine => L-Serine. 5,10-Methylenetetrahydrofolate + Glycine + H2O <=> Tetrahydrofolate + L-Serine (R00945, EC 2.1.2.1). Catalysed by glycine hydroxymethyltransferase: glyA (QP939_01815), glyA (QP939_16990), glyA (QP939_25110).
* 2-Phospho-D-glycerate <=> Phosphoenolpyruvate. 2-Phospho-D-glycerate <=> Phosphoenolpyruvate + H2O (R00658, EC 4.2.1.11). Catalysed by enolase 1/2/3: eno (QP939_11190), eno (QP939_21600), eno (QP939_30510).
* Acetate <=> Acetyl-CoA. ATP + Acetate + CoA <=> AMP + Diphosphate + Acetyl-CoA (R00235, EC 6.2.1.1). Catalysed by acetyl-CoA synthetase: QP939_35490.
* (2S)-2-Phospholactate => (2S)-Lactyl-2-diphospho-5'-guanosine. (2S)-2-Phospholactate + GTP <=> (2S)-Lactyl-2-diphospho-5'-guanosine + Diphosphate (R09397, EC 2.7.7.68). Catalysed by 2-phospho-L-lactate/phosphoenolpyruvate guanylyltransferase: cofC (QP939_02220).
* (2S)-Lactyl-2-diphospho-5'-guanosine + 7,8-Didemethyl-8-hydroxy-5-deazariboflavin => Coenzyme F420-0. 7,8-Didemethyl-8-hydroxy-5-deazariboflavin + (2S)-Lactyl-2-diphospho-5'-guanosine <=> Coenzyme F420-0 + GMP (R09398, EC 2.7.8.28). Catalysed by LPPG:FO 2-phospho-L-lactate transferase: cofD (QP939_07435).
* D-Fructose 1,6-bisphosphate => D-Fructose 6-phosphate. D-Fructose 1,6-bisphosphate + H2O <=> D-Fructose 6-phosphate + Orthophosphate (R00762, EC 3.1.3.11). Catalysed by fructose-1,6-bisphosphatase II: glpX (QP939_04935), glpX (QP939_22270).
* L-Serine => 5,10-Methylenetetrahydromethanopterin. L-Serine + 5,6,7,8-Tetrahydromethanopterin <=> 5,10-Methylenetetrahydromethanopterin + Glycine + H2O (R09099, EC 2.1.2.1). Catalysed by glycine hydroxymethyltransferase: glyA.
* 2-Phospho-D-glycerate <=> 3-Phospho-D-glycerate (R01518, EC 5.4.2.11). Catalysed by 2,3-bisphosphoglycerate-dependent phosphoglycerate mutase: QP939_20695.
* Phosphoenolpyruvate => Enolpyruvoyl-2-diphospho-5'-guanosine. Phosphoenolpyruvate + GTP <=> Enolpyruvoyl-2-diphospho-5'-guanosine + Diphosphate (R12646, EC 2.7.7.105). Catalysed by 2-phospho-L-lactate/phosphoenolpyruvate guanylyltransferase: cofC.
* Enolpyruvoyl-2-diphospho-5'-guanosine + 7,8-Didemethyl-8-hydroxy-5-deazariboflavin => Dehydro coenzyme F420-0. Enolpyruvoyl-2-diphospho-5'-guanosine + 7,8-Didemethyl-8-hydroxy-5-deazariboflavin <=> GMP + Dehydro coenzyme F420-0 (R12648, EC 2.7.8.28). Catalysed by LPPG:FO 2-phospho-L-lactate transferase: cofD.
* Formate => CO2. Formate + NAD+ <=> H+ + CO2 + NADH (R00519, EC 1.17.1.9). Catalysed by formate dehydrogenase major subunit: fdh (QP939_38410).

This pathway is Methane metabolism - Amycolatopsis nalaikhensis.
KEGG pathway anw00680
Class: Metabolism > Energy metabolism

Modules complete in this genome:
* Serine biosynthesis, glycerate-3P => serine (M00020)
* Formaldehyde assimilation, ribulose monophosphate pathway (M00345)
